Glycerophospholipid metabolism in Puniceispirillum marinum (SeqCode)
Subsystem of KBase model GCF_000024465.1, a genome-scale metabolic model of Puniceispirillum marinum (SeqCode). It holds 104 reactions and 15 genes.
The model file names no subsystems; reactions are grouped by the subsystem or pathway that their identifiers have in BiGG, VMH, KEGG or MetaCyc, so a group may be only a fragment of its pathway.

1. Lysophospholipase L1 (2-acylglycerophosphoethanolamine, n-C16:1) (periplasm) (rxn08807_c0), EC 3.1.1.5
   H2O + 1-Acyl-sn-glycero-3-phosphoethanolamine hexadec-9-enoyl <=> H+ + Glycerophosphoethanolamine + hexadecenoate  (cytosol)
   Genes: SAR116_RS00160 or SAR116_RS00095

2. Lysophospholipase L2 (2-acylglycerophosphoethanolamine, n-C12:0) (rxn08838_c0), EC 3.1.1.5
   H2O + 2-Acyl-sn-glycero-3-phosphoethanolamine dodecanoyl <=> H+ + Glycerophosphoethanolamine + ddca  (cytosol)
   Genes: SAR116_RS00160 or SAR116_RS00095

3. Lysophospholipase L1 (2-acylglycerophosphoethanolamine, n-C18:1) (periplasm) (rxn08809_c0), EC 3.1.1.5
   H2O + L-2-Lysophosphatidylethanolamine <=> H+ + Glycerophosphoethanolamine + octadecenoate  (cytosol)
   Genes: SAR116_RS00160 or SAR116_RS00095

4. Lysophospholipase L2 (2-acylglycerophosphoethanolamine, n-C16:0) (rxn08841_c0), EC 3.1.1.5
   H2O + 2-Acyl-sn-glycero-3-phosphoethanolamine (n-C16:0) <=> H+ + Palmitate + Glycerophosphoethanolamine  (cytosol)
   Genes: SAR116_RS00160 or SAR116_RS00095

5. Lysophospholipase L1 (2-acylglycerophosphotidate, n-C16:0) (periplasm) (rxn08799_c0), EC 3.1.1.5
   H2O + 1-hexadecanoyl-sn-glycerol 3-phosphate <=> 2 H+ + Glycerol-3-phosphate + Palmitate  (cytosol)
   Genes: SAR116_RS00160 or SAR116_RS00095

6. Lysophospholipase L2 (2-acylglycerophosphotidate, n-C12:0) (rxn08817_c0), EC 3.1.1.5
   H2O + 2-dodecanoyl-sn-glycerol 3-phosphate <=> 2 H+ + Glycerol-3-phosphate + ddca  (cytosol)
   Genes: SAR116_RS00160 or SAR116_RS00095

7. Lysophospholipase L1 (2-acylglycerophosphotidate, n-C12:0) (periplasm) (rxn08796_c0), EC 3.1.1.5
   H2O + 1-dodecanoyl-sn-glycerol 3-phosphate <=> H+ + Glycerol-3-phosphate + ddca  (cytosol)
   Genes: SAR116_RS00160 or SAR116_RS00095

8. Lysophospholipase L2 (2-acylglycerophosphotidate, n-C18:1) (rxn08823_c0), EC 3.1.1.5
   H2O + 2-octadec-11-enoyl-sn-glycerol 3-phosphate <=> 2 H+ + Glycerol-3-phosphate + octadecenoate  (cytosol)
   Genes: SAR116_RS00160 or SAR116_RS00095

9. Lysophospholipase L1 (2-acylglycerophosphotidate, n-C18:1) (periplasm) (rxn08802_c0), EC 3.1.1.5
   H2O + 1-octadec-11-enoyl-sn-glycerol 3-phosphate <=> 2 H+ + Glycerol-3-phosphate + octadecenoate  (cytosol)
   Genes: SAR116_RS00160 or SAR116_RS00095

10. sn-Glycerol-3-phosphate:NADP+ 2-oxidoreductase (rxn00612_c0), EC 1.1.1.94
   NADP + Glycerol-3-phosphate <=> NADPH + H+ + Glycerone-phosphate  (cytosol)
   Genes: SAR116_RS07610
   KEGG R00844

11. sn-Glycerol-3-phosphate:NAD+ 2-oxidoreductase (rxn00611_c0), EC 1.1.1.8, 1.1.1.94
   NAD + Glycerol-3-phosphate <=> NADH + H+ + Glycerone-phosphate  (cytosol)
   Genes: SAR116_RS07610
   KEGG R00842

12. sn-Glycerol-3-phosphate:(acceptor) 2-oxidoreductase (rxn00616_c0), EC 1.1.5.3, 1.1.99.5
   FAD + H+ + Glycerol-3-phosphate <=> Glycerone-phosphate + FADH2  (cytosol)
   Genes: SAR116_RS04560
   KEGG R00848

13. glycerol-3-phosphate acyltransferase (C18:0) (rxn08551_c0), EC 2.3.1.15
   H+ + Glycerol-3-phosphate + Octadecanoyl-ACP => ACP + 1-octadecanoyl-sn-glycerol 3-phosphate  (cytosol)
   Genes: SAR116_RS03170 and SAR116_RS00860

14. Lysophospholipase L1 (2-acylglycerophosphotidate, n-C18:0) (periplasm) (rxn08801_c0), EC 3.1.1.5
   H2O + 1-octadecanoyl-sn-glycerol 3-phosphate <=> H+ + Glycerol-3-phosphate + ocdca  (cytosol)
   Genes: SAR116_RS00160 or SAR116_RS00095

15. Phosphatidylglycerol synthase (n-C16:0) (rxn09111_c0), EC 2.7.8.5
   Glycerol-3-phosphate + CDP-1,2-dihexadecanoylglycerol <=> CMP + Phosphatidylglycerophosphate dihexadecanoyl  (cytosol)
   Genes: SAR116_RS11315

16. phosphatidylglycerol phosphate phosphatase (n-C16:0) (rxn09104_c0), EC 3.1.3.27
   H2O + Phosphatidylglycerophosphate dihexadecanoyl => Phosphate + H+ + Phosphatidylglycerol dihexadecanoyl  (cytosol)
   Genes: SAR116_RS01100

17. Phosphatidylglycerol synthase (n-C18:1) (rxn09114_c0), EC 2.7.8.5
   Glycerol-3-phosphate + CDP-1,2-dioctadec-11-enoylglycerol <=> CMP + Phosphatidylglycerophosphate dioctadec-11-enoyl  (cytosol)
   Genes: SAR116_RS11315

18. phosphatidylglycerol phosphate phosphatase (n-C18:1) (rxn09107_c0), EC 3.1.3.27
   H2O + Phosphatidylglycerophosphate dioctadec-11-enoyl => Phosphate + H+ + Phosphatidylglycerol dioctadec-11-enoyl  (cytosol)
   Genes: SAR116_RS01100

19. Lysophospholipase L2 (2-acylglycerophosphotidate, n-C18:0) (rxn08822_c0), EC 3.1.1.5
   H2O + 2-octadecanoyl-sn-glycerol 3-phosphate <=> 2 H+ + Glycerol-3-phosphate + ocdca  (cytosol)
   Genes: SAR116_RS00160 or SAR116_RS00095

20. Lysophospholipase L2 (2-acylglycerophosphotidate, n-C16:1) (rxn08821_c0), EC 3.1.1.5
   H2O + 2-hexadec-9-enoyl-sn-glycerol 3-phosphate <=> 2 H+ + Glycerol-3-phosphate + hexadecenoate  (cytosol)
   Genes: SAR116_RS00160 or SAR116_RS00095

21. glycerol-3-phosphate acyltransferase (C12:0) (rxn08546_c0), EC 2.3.1.15
   Glycerol-3-phosphate + Dodecanoyl-ACP => ACP + 1-dodecanoyl-sn-glycerol 3-phosphate  (cytosol)
   Genes: SAR116_RS03170 and SAR116_RS00860

22. 1-tetradecanoyl-sn-glycerol 3-phosphate O-acyltransferase (n-C12:0) (rxn08083_c0), EC 2.3.1.51
   H+ + Dodecanoyl-ACP + 1-dodecanoyl-sn-glycerol 3-phosphate => ACP + 1,2-didodecanoyl-sn-glycerol 3-phosphate  (cytosol)
   Genes: SAR116_RS12035

23. CDP-diacylglycerol synthetase (n-C12:0) (rxn08306_c0), EC 2.7.7.41
   CTP + 1,2-didodecanoyl-sn-glycerol 3-phosphate <=> PPi + H+ + CDP-1,2-didodecanoylglycerol  (cytosol)
   Genes: SAR116_RS13155

24. Phosphatidylserine syntase (n-C12:0) (rxn09205_c0), EC 2.7.8.8
   L-Serine + CDP-1,2-didodecanoylglycerol => CMP + 2 H+ + phosphatidylserine didodecanoyl  (cytosol)
   Genes: SAR116_RS05895

25. Phosphatidylserine decarboxylase (n-C12:0) (rxn09197_c0), EC 4.1.1.65
   2 H+ + phosphatidylserine didodecanoyl <=> CO2 + phosphatidylethanolamine didodecanoyl  (cytosol)
   Genes: SAR116_RS05900 and SAR116_RS00455

26. Phosphatidylglycerol synthase (n-C12:0) (rxn09108_c0), EC 2.7.8.5
   Glycerol-3-phosphate + CDP-1,2-didodecanoylglycerol <=> CMP + Phosphatidylglycerophosphate didodecanoyl  (cytosol)
   Genes: SAR116_RS11315

27. phosphatidylglycerol phosphate phosphatase (n-C14:0) (rxn09101_c0), EC 3.1.3.27
   H2O + Phosphatidylglycerophosphate didodecanoyl => Phosphate + H+ + Phosphatidylglycerol didodecanoyl  (cytosol)
   Genes: SAR116_RS01100

28. diacylglycerol kinase (n-C12:0) (rxn08294_c0), EC 2.7.1.107
   ATP + 1,2-Diacyl-sn-glycerol didodecanoyl <=> ADP + 1,2-didodecanoyl-sn-glycerol 3-phosphate  (cytosol)
   Genes: SAR116_RS12490

29. Phosphatidylglycerol synthase (n-C18:0) (rxn09113_c0), EC 2.7.8.5
   Glycerol-3-phosphate + CDP-1,2-dioctadecanoylglycerol <=> CMP + Phosphatidylglycerophosphate dioctadecanoyl  (cytosol)
   Genes: SAR116_RS11315

30. phosphatidylglycerol phosphate phosphatase (n-C18:0) (rxn09106_c0), EC 3.1.3.27
   H2O + Phosphatidylglycerophosphate dioctadecanoyl => Phosphate + H+ + Phosphatidylglycerol dioctadecanoyl  (cytosol)
   Genes: SAR116_RS01100

31. Lysophospholipase L2 (2-acylglycerophosphotidate, n-C16:0) (rxn08820_c0), EC 3.1.1.5
   H2O + 2-hexadecanoyl-sn-glycerol 3-phosphate <=> 2 H+ + Glycerol-3-phosphate + Palmitate  (cytosol)
   Genes: SAR116_RS00160 or SAR116_RS00095

32. glycerol-3-phosphate acyltransferase (C14:0) (rxn08547_c0), EC 2.3.1.15
   Glycerol-3-phosphate + Myristoyl-ACP => ACP + 1-tetradecanoyl-sn-glycerol 3-phosphate  (cytosol)
   Genes: SAR116_RS03170 and SAR116_RS00860

33. 1-tetradecanoyl-sn-glycerol 3-phosphate O-acyltransferase (n-C14:0) (rxn08084_c0), EC 2.3.1.51
   H+ + Myristoyl-ACP + 1-tetradecanoyl-sn-glycerol 3-phosphate => ACP + 1,2-ditetradecanoyl-sn-glycerol 3-phosphate  (cytosol)
   Genes: SAR116_RS12035

34. CDP-diacylglycerol synthetase (n-C14:0) (rxn08307_c0), EC 2.7.7.41
   CTP + 1,2-ditetradecanoyl-sn-glycerol 3-phosphate <=> PPi + H+ + CDP-1,2-ditetradecanoylglycerol  (cytosol)
   Genes: SAR116_RS13155

35. Phosphatidylserine syntase (n-C14:0) (rxn09206_c0), EC 2.7.8.8
   L-Serine + CDP-1,2-ditetradecanoylglycerol => CMP + 2 H+ + phosphatidylserine ditetradecanoyl  (cytosol)
   Genes: SAR116_RS05895

36. Phosphatidylserine decarboxylase (n-C14:0) (rxn09198_c0), EC 4.1.1.65
   2 H+ + phosphatidylserine ditetradecanoyl <=> CO2 + phosphatidylethanolamine ditetradecanoyl  (cytosol)
   Genes: SAR116_RS05900 and SAR116_RS00455

37. Phosphatidylglycerol synthase (n-C14:0) (rxn09109_c0), EC 2.7.8.5
   Glycerol-3-phosphate + CDP-1,2-ditetradecanoylglycerol <=> CMP + Phosphatidylglycerophosphate ditetradecanoyl  (cytosol)
   Genes: SAR116_RS11315

38. phosphatidylglycerol phosphate phosphatase (n-C14:0) (rxn09102_c0), EC 3.1.3.27
   H2O + Phosphatidylglycerophosphate ditetradecanoyl => Phosphate + H+ + Phosphatidylglycerol ditetradecanoyl  (cytosol)
   Genes: SAR116_RS01100

39. diacylglycerol kinase (n-C14:0) (rxn08295_c0), EC 2.7.1.107
   ATP + 1,2-Diacyl-sn-glycerol ditetradecanoyl <=> ADP + 1,2-ditetradecanoyl-sn-glycerol 3-phosphate  (cytosol)
   Genes: SAR116_RS12490

40. Lysophospholipase L1 (2-acylglycerophosphotidate, n-C14:0) (periplasm) (rxn08797_c0), EC 3.1.1.5
   H2O + 1-tetradecanoyl-sn-glycerol 3-phosphate <=> H+ + Glycerol-3-phosphate + Myristic acid  (cytosol)
   Genes: SAR116_RS00160 or SAR116_RS00095

41. glycerol-3-phosphate acyltransferase (C18:1) (rxn08552_c0), EC 2.3.1.15
   2 H+ + Glycerol-3-phosphate + Octadecenoyl-ACP => ACP + 1-octadec-11-enoyl-sn-glycerol 3-phosphate  (cytosol)
   Genes: SAR116_RS03170 and SAR116_RS00860

42. 1-octadec-7-enoyl-sn-glycerol 3-phosphate O-acyltransferase (n-C18:1) (rxn08089_c0), EC 2.3.1.51
   H+ + Octadecenoyl-ACP + 1-octadec-11-enoyl-sn-glycerol 3-phosphate => ACP + 1,2-dioctadec-11-enoyl-sn-glycerol 3-phosphate  (cytosol)
   Genes: SAR116_RS12035

43. diacylglycerol kinase (n-C18:1) (rxn08300_c0), EC 2.7.1.107
   ATP + 1,2-Diacyl-sn-glycerol dioctadec-11-enoyl <=> ADP + 1,2-dioctadec-11-enoyl-sn-glycerol 3-phosphate  (cytosol)
   Genes: SAR116_RS12490

44. CDP-diacylglycerol synthetase (n-C18:1) (rxn08312_c0), EC 2.7.7.41
   CTP + 1,2-dioctadec-11-enoyl-sn-glycerol 3-phosphate <=> PPi + H+ + CDP-1,2-dioctadec-11-enoylglycerol  (cytosol)
   Genes: SAR116_RS13155

45. Phosphatidylserine syntase (n-C18:1) (rxn09211_c0), EC 2.7.8.8
   L-Serine + CDP-1,2-dioctadec-11-enoylglycerol => CMP + 2 H+ + phosphatidylserine dioctadec-11-enoyl  (cytosol)
   Genes: SAR116_RS05895

46. Phosphatidylserine decarboxylase (n-C18:1) (rxn09203_c0), EC 4.1.1.65
   2 H+ + phosphatidylserine dioctadec-11-enoyl <=> CO2 + phosphatidylethanolamine dioctadec-11-enoyl  (cytosol)
   Genes: SAR116_RS05900 and SAR116_RS00455

47. Phosphatidylglycerol synthase (n-C14:1) (rxn09110_c0), EC 2.7.8.5
   Glycerol-3-phosphate + CDP-1,2-ditetradec-7-enoylglycerol <=> CMP + Phosphatidylglycerophosphate ditetradec-7-enoyl  (cytosol)
   Genes: SAR116_RS11315

48. phosphatidylglycerol phosphate phosphatase (n-C14:1) (rxn09103_c0), EC 3.1.3.27
   H2O + Phosphatidylglycerophosphate ditetradec-7-enoyl => Phosphate + H+ + Phosphatidylglycerol ditetradec-7-enoyl  (cytosol)
   Genes: SAR116_RS01100

49. Lysophospholipase L2 (2-acylglycerophosphotidate, n-C14:0) (rxn08818_c0), EC 3.1.1.5
   H2O + 2-tetradecanoyl-sn-glycerol 3-phosphate <=> 2 H+ + Glycerol-3-phosphate + Myristic acid  (cytosol)
   Genes: SAR116_RS00160 or SAR116_RS00095

50. glycerol-3-phosphate acyltransferase (C14:1) (rxn08548_c0), EC 2.3.1.15
   2 H+ + Glycerol-3-phosphate + Tetradecenoyl-ACP => ACP + 1-tetradec-7-enoyl-sn-glycerol 3-phosphate  (cytosol)
   Genes: SAR116_RS03170 and SAR116_RS00860

51. Lysophospholipase L1 (2-acylglycerophosphotidate, n-C14:1) (periplasm) (rxn08798_c0), EC 3.1.1.5
   H2O + 1-tetradec-7-enoyl-sn-glycerol 3-phosphate => 2 H+ + Glycerol-3-phosphate + tetradecenoate  (cytosol)
   Genes: SAR116_RS00160 or SAR116_RS00095

52. glycerol-3-phosphate acyltransferase (C16:1) (rxn08550_c0), EC 2.3.1.15
   2 H+ + Glycerol-3-phosphate + Hexadecenoyl-ACP => ACP + 1-hexadec-9-enoyl-sn-glycerol 3-phosphate  (cytosol)
   Genes: SAR116_RS03170 and SAR116_RS00860

53. 1-hexadec-7-enoyl-sn-glycerol 3-phosphate O-acyltransferase (n-C16:1) (rxn08087_c0), EC 2.3.1.51
   H+ + Hexadecenoyl-ACP + 1-hexadec-9-enoyl-sn-glycerol 3-phosphate => ACP + 1,2-dihexadec-9-enoyl-sn-glycerol 3-phosphate  (cytosol)
   Genes: SAR116_RS12035

54. CDP-diacylglycerol synthetase (n-C16:1) (rxn08310_c0), EC 2.7.7.41
   CTP + 1,2-dihexadec-9-enoyl-sn-glycerol 3-phosphate <=> PPi + H+ + CDP-1,2-dihexadec-9-enoylglycerol  (cytosol)
   Genes: SAR116_RS13155

55. Phosphatidylserine syntase (n-C16:1) (rxn09209_c0), EC 2.7.8.8
   L-Serine + CDP-1,2-dihexadec-9-enoylglycerol => CMP + 2 H+ + phosphatidylserine dihexadec-9-enoyl  (cytosol)
   Genes: SAR116_RS05895

56. Phosphatidylserine decarboxylase (n-C16:1) (rxn09201_c0), EC 4.1.1.65
   2 H+ + phosphatidylserine dihexadec-9-enoyl <=> CO2 + phosphatidylethanolamine dihexadec-9enoyl  (cytosol)
   Genes: SAR116_RS05900 and SAR116_RS00455

57. Phosphatidylglycerol synthase (n-C16:1) (rxn09112_c0), EC 2.7.8.5
   Glycerol-3-phosphate + CDP-1,2-dihexadec-9-enoylglycerol <=> CMP + Phosphatidylglycerophosphate dihexadec-9-enoyl  (cytosol)
   Genes: SAR116_RS11315

58. phosphatidylglycerol phosphate phosphatase (n-C16:1) (rxn09105_c0), EC 3.1.3.27
   H2O + Phosphatidylglycerophosphate dihexadec-9-enoyl => Phosphate + H+ + Phosphatidylglycerol dihexadec-9-enoyl  (cytosol)
   Genes: SAR116_RS01100

59. diacylglycerol kinase (n-C16:1) (rxn08298_c0), EC 2.7.1.107
   ATP + 1,2-Diacyl-sn-glycerol dihexadec-9-enoyl <=> ADP + 1,2-dihexadec-9-enoyl-sn-glycerol 3-phosphate  (cytosol)
   Genes: SAR116_RS12490

60. Lysophospholipase L1 (2-acylglycerophosphotidate, n-C16:1) (periplasm) (rxn08800_c0), EC 3.1.1.5
   H2O + 1-hexadec-9-enoyl-sn-glycerol 3-phosphate <=> 2 H+ + Glycerol-3-phosphate + hexadecenoate  (cytosol)
   Genes: SAR116_RS00160 or SAR116_RS00095

61. glycerol-3-phosphate acyltransferase (C16:0) (rxn08549_c0), EC 2.3.1.15
   2 H+ + Glycerol-3-phosphate + Palmitoyl-ACP => ACP + 1-hexadecanoyl-sn-glycerol 3-phosphate  (cytosol)
   Genes: SAR116_RS03170 and SAR116_RS00860

62. 1-hexadecanoyl-sn-glycerol 3-phosphate O-acyltransferase (n-C16:0) (rxn08086_c0), EC 2.3.1.51
   H+ + Palmitoyl-ACP + 1-hexadecanoyl-sn-glycerol 3-phosphate => ACP + 1,2-dihexadecanoyl-sn-glycerol 3-phosphate  (cytosol)
   Genes: SAR116_RS12035

63. diacylglycerol kinase (n-C16:0) (rxn08297_c0), EC 2.7.1.107
   ATP + 1,2-Diacyl-sn-glycerol dihexadecanoyl <=> ADP + 1,2-dihexadecanoyl-sn-glycerol 3-phosphate  (cytosol)
   Genes: SAR116_RS12490

64. CDP-diacylglycerol synthetase (n-C16:0) (rxn08309_c0), EC 2.7.7.41
   CTP + 1,2-dihexadecanoyl-sn-glycerol 3-phosphate <=> PPi + H+ + CDP-1,2-dihexadecanoylglycerol  (cytosol)
   Genes: SAR116_RS13155

65. Phosphatidylserine syntase (n-C16:0) (rxn09208_c0), EC 2.7.8.8
   L-Serine + CDP-1,2-dihexadecanoylglycerol => CMP + 2 H+ + phosphatidylserine dihexadecanoyl  (cytosol)
   Genes: SAR116_RS05895

66. Phosphatidylserine decarboxylase (n-C16:0) (rxn09200_c0), EC 4.1.1.65
   2 H+ + phosphatidylserine dihexadecanoyl <=> CO2 + phosphatidylethanolamine dihexadecanoyl  (cytosol)
   Genes: SAR116_RS05900 and SAR116_RS00455

67. Lysophospholipase L1 (2-acylglycerophosphoglycerol, n-C16:1) (periplasm) (rxn08814_c0), EC 3.1.1.5
   H2O + 1-Acyl-sn-glycero-3-phosphoglycerol hexadec-9-enoyl <=> H+ + Glycerophosphoglycerol + hexadecenoate  (cytosol)
   Genes: SAR116_RS00160 or SAR116_RS00095

68. Glycerophosphodiester phosphodiesterase (Glycerophosphoglycerol) (rxn08669_c0), EC 3.1.4.46
   H2O + Glycerophosphoglycerol => H+ + Glycerol-3-phosphate + Glycerol  (cytosol)
   Genes: SAR116_RS10415

69. Lysophospholipase L2 (2-acylglycerophosphoglycerol, n-C12:0) (rxn08845_c0), EC 3.1.1.5
   H2O + 2-Acyl-sn-glycero-3-phosphoglycerol dodecanoyl <=> H+ + ddca + Glycerophosphoglycerol  (cytosol)
   Genes: SAR116_RS00160 or SAR116_RS00095

70. Lysophospholipase L1 (2-acylglycerophosphoethanolamine, n-C12:0) (periplasm) (rxn08803_c0), EC 3.1.1.5
   H2O + 1-Acyl-sn-glycero-3-phosphoethanolamine dodecanoyl <=> H+ + Glycerophosphoethanolamine + ddca  (cytosol)
   Genes: SAR116_RS00160 or SAR116_RS00095

71. Lysophospholipase L2 (2-acylglycerophosphoethanolamine, n-C18:1) (rxn08844_c0), EC 3.1.1.5
   H2O + 2-Acyl-sn-glycero-3-phosphoethanolamine octadec-11-enoyl <=> H+ + Glycerophosphoethanolamine + octadecenoate  (cytosol)
   Genes: SAR116_RS00160 or SAR116_RS00095

72. Lysophospholipase L2 (2-acylglycerophosphoethanolamine, n-C14:0) (rxn08839_c0), EC 3.1.1.5
   H2O + 2-Acyl-sn-glycero-3-phosphoethanolamine tetradecanoyl <=> H+ + Glycerophosphoethanolamine + Myristic acid  (cytosol)
   Genes: SAR116_RS00160 or SAR116_RS00095

73. Lysophospholipase L2 (2-acylglycerophosphoethanolamine, n-C18:0) (rxn08843_c0), EC 3.1.1.5
   H2O + 2-Acyl-sn-glycero-3-phosphoethanolamine (n-C18:0) <=> H+ + Glycerophosphoethanolamine + ocdca  (cytosol)
   Genes: SAR116_RS00160 or SAR116_RS00095

74. Lysophospholipase L1 (2-acylglycerophosphoethanolamine, n-C14:0) (periplasm) (rxn08804_c0), EC 3.1.1.5
   H2O + 1-Acyl-sn-glycero-3-phosphoethanolamine tetradecanoyl <=> H+ + Glycerophosphoethanolamine + Myristic acid  (cytosol)
   Genes: SAR116_RS00160 or SAR116_RS00095

75. sn-Glycero-3-phosphoethanolamine glycerophosphohydrolase (rxn01073_c0), EC 3.1.4.2, 3.1.4.46
   H2O + Glycerophosphoethanolamine => H+ + Glycerol-3-phosphate + Aminoethanol  (cytosol)
   Genes: SAR116_RS10415
   KEGG R01470

76. Lysophospholipase L1 (2-acylglycerophosphoethanolamine, n-C16:0) (periplasm) (rxn08806_c0), EC 3.1.1.5
   H2O + 1-Acyl-sn-glycero-3-phosphoethanolamine hexadecanoyl <=> H+ + Palmitate + Glycerophosphoethanolamine  (cytosol)
   Genes: SAR116_RS00160 or SAR116_RS00095

77. Lysophospholipase L1 (2-acylglycerophosphoglycerol, n-C16:0) (periplasm) (rxn08813_c0), EC 3.1.1.5
   H2O + 1-Acyl-sn-glycero-3-phosphoglycerol hexadecanoyl <=> H+ + Palmitate + Glycerophosphoglycerol  (cytosol)
   Genes: SAR116_RS00160 or SAR116_RS00095

78. Lysophospholipase L2 (2-acylglycerophosphoglycerol, n-C16:0) (rxn08848_c0), EC 3.1.1.5
   H2O + 2-Acyl-sn-glycero-3-phosphoglycerol hexadecanoyl <=> H+ + Palmitate + Glycerophosphoglycerol  (cytosol)
   Genes: SAR116_RS00160 or SAR116_RS00095

79. Lysophospholipase L1 (2-acylglycerophosphoglycerol, n-C18:0) (periplasm) (rxn08815_c0), EC 3.1.1.5
   H2O + 1-Acyl-sn-glycero-3-phosphoglycerol octadecanoyl <=> H+ + ocdca + Glycerophosphoglycerol  (cytosol)
   Genes: SAR116_RS00160 or SAR116_RS00095

80. Lysophospholipase L2 (2-acylglycerophosphoglycerol, n-C18:0) (rxn08850_c0), EC 3.1.1.5
   H2O + 2-Acyl-sn-glycero-3-phosphoglycerol octadecanoyl <=> H+ + ocdca + Glycerophosphoglycerol  (cytosol)
   Genes: SAR116_RS00160 or SAR116_RS00095

81. Lysophospholipase L1 (2-acylglycerophosphoglycerol, n-C14:1) (periplasm) (rxn08812_c0), EC 3.1.1.5
   H2O + 1-Acyl-sn-glycero-3-phosphoglycerol tetradec-7-enoyl <=> H+ + Glycerophosphoglycerol + tetradecenoate  (cytosol)
   Genes: SAR116_RS00160 or SAR116_RS00095

82. Lysophospholipase L2 (2-acylglycerophosphoglycerol, n-C14:0) (rxn08846_c0), EC 3.1.1.5
   H2O + 2-Acyl-sn-glycero-3-phosphoglycerol tetradecanoyl <=> H+ + Glycerophosphoglycerol + Myristic acid  (cytosol)
   Genes: SAR116_RS00160 or SAR116_RS00095

83. Lysophospholipase L2 (2-acylglycerophosphoglycerol, n-C18:1) (rxn08851_c0), EC 3.1.1.5
   H2O + 2-Acyl-sn-glycero-3-phosphoglycerol octadec-11-enoyl <=> H+ + Glycerophosphoglycerol + octadecenoate  (cytosol)
   Genes: SAR116_RS00160 or SAR116_RS00095

84. Lysophospholipase L1 (2-acylglycerophosphoglycerol, n-C12:0) (periplasm) (rxn08810_c0), EC 3.1.1.5
   H2O + 1-Acyl-sn-glycero-3-phosphoglycerol dodecanoyl <=> H+ + ddca + Glycerophosphoglycerol  (cytosol)
   Genes: SAR116_RS00160 or SAR116_RS00095

85. Lysophospholipase L1 (2-acylglycerophosphoglycerol, n-C14:0) (periplasm) (rxn08811_c0), EC 3.1.1.5
   H2O + 1-Acyl-sn-glycero-3-phosphoglycerol tetradecanoyl <=> H+ + Glycerophosphoglycerol + Myristic acid  (cytosol)
   Genes: SAR116_RS00160 or SAR116_RS00095

86. Lysophospholipase L1 (2-acylglycerophosphoglycerol, n-C18:1) (periplasm) (rxn08816_c0), EC 3.1.1.5
   H2O + 1-Acyl-sn-glycero-3-phosphoglycerol octadec-11-enoyl <=> H+ + Glycerophosphoglycerol + octadecenoate  (cytosol)
   Genes: SAR116_RS00160 or SAR116_RS00095

87. Lysophospholipase L2 (2-acylglycerophosphoglycerol, n-C16:1) (rxn08849_c0), EC 3.1.1.5
   H2O + 2-Acyl-sn-glycero-3-phosphoglycerol hexadec-9-enoyl <=> H+ + Glycerophosphoglycerol + hexadecenoate  (cytosol)
   Genes: SAR116_RS00160 or SAR116_RS00095

88. Lysophospholipase L2 (2-acylglycerophosphoethanolamine, n-C16:1) (rxn08842_c0), EC 3.1.1.5
   H2O + 2-Acyl-sn-glycero-3-phosphoethanolamine hexadec-9-enoyl <=> H+ + Glycerophosphoethanolamine + hexadecenoate  (cytosol)
   Genes: SAR116_RS00160 or SAR116_RS00095

89. Lysophospholipase L1 (2-acylglycerophosphoethanolamine, n-C14:1) (periplasm) (rxn08805_c0), EC 3.1.1.5
   H2O + 1-Acyl-sn-glycero-3-phosphoethanolamine tetradec-7-enoyl <=> H+ + Glycerophosphoethanolamine + tetradecenoate  (cytosol)
   Genes: SAR116_RS00160 or SAR116_RS00095

90. 1-tetradec-7-enoyl-sn-glycerol 3-phosphate O-acyltransferase (n-C14:1) (rxn08085_c0), EC 2.3.1.51
   H+ + Tetradecenoyl-ACP + 1-tetradec-7-enoyl-sn-glycerol 3-phosphate => ACP + 1,2-ditetradec-7-enoyl-sn-glycerol 3-phosphate  (cytosol)
   Genes: SAR116_RS12035

91. diacylglycerol kinase (n-C14:1) (rxn08296_c0), EC 2.7.1.107
   ATP + 1,2-Diacyl-sn-glycerol ditetradec-7-enoyl <=> ADP + 1,2-ditetradec-7-enoyl-sn-glycerol 3-phosphate  (cytosol)
   Genes: SAR116_RS12490

92. CDP-diacylglycerol synthetase (n-C14:1) (rxn08308_c0), EC 2.7.7.41
   CTP + 1,2-ditetradec-7-enoyl-sn-glycerol 3-phosphate <=> PPi + H+ + CDP-1,2-ditetradec-7-enoylglycerol  (cytosol)
   Genes: SAR116_RS13155

93. Phosphatidylserine syntase (n-C14:1) (rxn09207_c0), EC 2.7.8.8
   L-Serine + CDP-1,2-ditetradec-7-enoylglycerol => CMP + 2 H+ + phosphatidylserine ditetradec-7-enoyl  (cytosol)
   Genes: SAR116_RS05895

94. Phosphatidylserine decarboxylase (n-C14:1) (rxn09199_c0), EC 4.1.1.65
   2 H+ + phosphatidylserine ditetradec-7-enoyl <=> CO2 + phosphatidylethanolamine ditetradec-7-enoyl  (cytosol)
   Genes: SAR116_RS05900 and SAR116_RS00455

95. 1-octadecanoyl-sn-glycerol 3-phosphate O-acyltransferase (n-C18:0) (rxn08088_c0), EC 2.3.1.51
   2 H+ + Octadecanoyl-ACP + 1-octadecanoyl-sn-glycerol 3-phosphate => ACP + 1,2-dioctadecanoyl-sn-glycerol 3-phosphate  (cytosol)
   Genes: SAR116_RS12035

96. CDP-diacylglycerol synthetase (n-C18:0) (rxn08311_c0), EC 2.7.7.41
   CTP + 1,2-dioctadecanoyl-sn-glycerol 3-phosphate <=> PPi + H+ + CDP-1,2-dioctadecanoylglycerol  (cytosol)
   Genes: SAR116_RS13155

97. Phosphatidylserine syntase (n-C18:0) (rxn09210_c0), EC 2.7.8.8
   L-Serine + CDP-1,2-dioctadecanoylglycerol => CMP + 2 H+ + phosphatidylserine dioctadecanoyl  (cytosol)
   Genes: SAR116_RS05895

98. Phosphatidylserine decarboxylase (n-C18:0) (rxn09202_c0), EC 4.1.1.65
   2 H+ + phosphatidylserine dioctadecanoyl <=> CO2 + phosphatidylethanolamine dioctadecanoyl  (cytosol)
   Genes: SAR116_RS05900 and SAR116_RS00455

99. diacylglycerol kinase (n-C18:0) (rxn08299_c0), EC 2.7.1.107
   ATP + 1,2-Diacyl-sn-glycerol dioctadecanoyl <=> ADP + 1,2-dioctadecanoyl-sn-glycerol 3-phosphate  (cytosol)
   Genes: SAR116_RS12490

100. sn-Glycero-3-phosphocholine glycerophosphohydrolase (rxn00758_c0), EC 3.1.4.2, 3.1.4.46
   H2O + Glycerophosphocholine => H+ + Glycerol-3-phosphate + Choline  (cytosol)
   Genes: SAR116_RS10415
   KEGG R01030

101. Lysophospholipase L2 (2-acylglycerophosphoglycerol, n-C14:1) (rxn08847_c0), EC 3.1.1.5
   H2O + 2-Acyl-sn-glycero-3-phosphoglycerol tetradec-7-enoyl => H+ + Glycerophosphoglycerol + tetradecenoate  (cytosol)
   Genes: SAR116_RS00160 or SAR116_RS00095

102. Lysophospholipase L2 (2-acylglycerophosphoethanolamine, n-C14:1) (rxn08840_c0), EC 3.1.1.5
   H2O + 2-Acyl-sn-glycero-3-phosphoethanolamine tetradec-7-enoyl => H+ + Glycerophosphoethanolamine + tetradecenoate  (cytosol)
   Genes: SAR116_RS00160 or SAR116_RS00095

103. Lysophospholipase L1 (2-acylglycerophosphoethanolamine, n-C18:0) (periplasm) (rxn08808_c0), EC 3.1.1.5
   H2O + H+ + L-2-Lysophosphatidylethanolamine => Glycerophosphoethanolamine + ocdca  (cytosol)
   Genes: SAR116_RS00160 or SAR116_RS00095

104. Lysophospholipase L2 (2-acylglycerophosphotidate, n-C14:1) (rxn08819_c0), EC 3.1.1.5
   H2O + 2-tetradec-7-enoyl-sn-glycerol 3-phosphate => 2 H+ + Glycerol-3-phosphate + tetradecenoate  (cytosol)
   Genes: SAR116_RS00160 or SAR116_RS00095